A KEGG organism pathway
Organism: Providencia zhijiangensis (Prokaryotes > Bacteria > Enterobacteria > Providencia)
Genes are placed on KEGG's reference pathway by orthology. The organism may not use every step.
Only part of this genome's gene assignments is listed here.

[Reactions]
L-Glutamate => L-Glutamyl 5-phosphate. ATP + L-Glutamate <=> ADP + L-Glutamyl 5-phosphate (R00239, EC 2.7.2.11). Catalysed by glutamate 5-kinase: proB (QS795_004085).
L-Glutamyl 5-phosphate => L-Glutamate 5-semialdehyde. L-Glutamate 5-semialdehyde + Orthophosphate + NADP+ <=> L-Glutamyl 5-phosphate + NADPH + H+ (R03313, EC 1.2.1.41). Catalysed by glutamate-5-semialdehyde dehydrogenase: proA (QS795_004090).

Name of this pathway: Carbapenem biosynthesis - Providencia zhijiangensis
KEGG pathway pzj00332
Class: Metabolism > Biosynthesis of other secondary metabolites
